Organism: Rattus norvegicus (translated from human by orthology)
Evidence: text mining, prediction, high-throughput screens or automatic expansion of pathway diagrams; not curated as such by hand

Text-mined or predicted regulation:
1. Transcription factors without a cited paper, each regulates transcription of [this gene product]: A0A8I5ZMQ8, E2f4, Esr1, Ets1, Fos, Foxa1, Gata3, Hnf4a, Tal1, Tfap2c, Zfp263 [PAZAR, DoRothEA confidence D]; A6HC66, A6HID6, A6IUK8, Arnt, Mafb, Pdx1, Rbpj, Sox11, Sp4, Twist1 [ReMap, DoRothEA confidence D]; Gata2 [HOCOMOCO, PAZAR, DoRothEA confidence C]

Target: A0A8I5ZU99
Identifier: A0A8I5ZU99